# Vrk1
Organism: Rattus norvegicus (translated from human by orthology)
Modification: phosphorylation
Evidence: text mining, prediction, high-throughput screens or automatic expansion of pathway diagrams; not curated as such by hand; the effect may be indirect

Proteins and sites reported downstream:
1. Atf2: Thr51 [RLIMS-P, Sparser; PMID 15105425]; Thr53 [REACH, Sparser; PMID 15105425]
2. Hnrnpa1: Ser6 [REACH; PMID 25999341]
3. Jun: Thr93 [PhosphoNetworks]; Ser246 [PhosphoNetworks]
4. Nfatc4: Ser221 [PhosphoNetworks]; Ser334 [PhosphoNetworks]
5. Xrcc1: Ser371 [PhosphoNetworks]